Organism: Dendrosporobacter quercicolus. Proteins placed by automatic annotation (unreviewed entries).

Sub-pathway: XMP from IMP
Step 1 of 1: IMP dehydrogenase (EC 1.1.1.205). Genes: guaB (SAMN04488502_101533, A0A1G9M1U0)
  IMP + NAD(+) + H2O = XMP + NADH + H(+) [RHEA:11708]

Pathway: XMP biosynthesis via de novo pathway (purine metabolism) in Dendrosporobacter quercicolus.
